Protoheme biosynthesis in Croceibacterium mercuriale

Class: Porphyrin-containing compound metabolism. Proteins placed by automatic annotation (unreviewed entries).

Sub-pathway: protoheme from protoporphyrin-IX
Step 1 of 1: protoporphyrin ferrochelatase (EC 4.98.1.1); coproporphyrin ferrochelatase (EC 4.99.1.9). Genes: hemH (PK98_08045, A0A0B2BY65)
  heme b + 2 H(+) = protoporphyrin IX + Fe(2+) [RHEA:22584]
  Fe-coproporphyrin III + 2 H(+) = coproporphyrin III + Fe(2+) [RHEA:49572]
